# Tryptophan Metabolism (SMP0644577, PW684922)

Organism: Brevundimonas diminuta 470-4
Category: Metabolite Pathway / Metabolic
Propagated by homology from SMP0000835

## Reactions among these elements
1. 2-Aminoacrylic acid => 2-iminopropanoate
2. 2-iminopropanoate + Water + Hydrogen Ion => Ammonium + Pyruvic acid

## Compounds and other labels in the diagram
(1S,2R)-1-C-(indol-3-yl)glycerol 3-phosphate; 1-(o-carboxyphenylamino)-1'-deoxyribulose 5'-phosphate; 2-Aminoacrylic acid; 2-Aminobenzoic acid; 2-iminopropanoate; Acetyl-CoA; Ammonium; Chorismate; D-Glutamine; D-Glyceraldehyde 3-phosphate; Indole; L-Glutamic acid; L-Glutamine; L-Serine; L-Tryptophan;  N-(5-phosphoribosyl)-anthranilate; NAD; NADH; Phosphoribosyl pyrophosphate; Pyruvic acid

## Description
The biosynthesis of L-tryptophan begins with L-glutamine interacting with a chorismate through a anthranilate synthase which results in a L-glutamic acid, a pyruvic acid, a hydrogen ion and a 2-aminobenzoic acid. The aminobenzoic acid interacts with a phosphoribosyl pyrophosphate through an anthranilate synthase component II resulting in a pyrophosphate and a N-(5-phosphoribosyl)-anthranilate. The latter compound is then metabolized by an indole-3-glycerol phosphate synthase / phosphoribosylanthranilate isomerase resulting in a 1-(o-carboxyphenylamino)-1-deoxyribulose 5'-phosphate. This compound then interacts with a hydrogen ion through a indole-3-glycerol phosphate synthase / phosphoribosylanthranilate isomerase resulting in the release of carbon dioxide, a water molecule and a (1S,2R)-1-C-(indol-3-yl)glycerol 3-phosphate. The latter compound then interacts with a D-glyceraldehyde 3-phosphate and an Indole. The indole interacts with an L-serine through a tryptophan synthase, β subunit dimer resulting in a water molecule and an L-tryptophan. The metabolism of L-tryptophan starts with L-tryptophan being dehydrogenated by a tryptophanase / L-cysteine desulfhydrase resulting in the release of a hydrogen ion, an Indole and a 2-aminoacrylic acid. The latter compound is isomerized into a 2-iminopropanoate. This compound then interacts with a water molecule and a hydrogen ion spontaneously resulting in the release of an Ammonium and a pyruvic acid. The pyruvic acid then interacts with a coenzyme A through a NAD driven pyruvate dehydrogenase complex resulting in the release of a NADH, a carbon dioxide and an Acetyl-CoA